Organism: Medicago truncatula
Source: MapMan bin assignment (PLAZA 5.0)

Genes assigned to this bin (2):
- Medtr5g096490
- Medtr5g007240

MapMan bin: Protein biosynthesis > organelle machinery > mitochondrial ribosome > large ribosomal subunit proteome > component mtRPL14
Identifier: 17.7.1.1.13
Parent bin: Protein biosynthesis > organelle machinery > mitochondrial ribosome > large ribosomal subunit proteome
